Organism: Brachypodium distachyon
Source: MapMan bin assignment (PLAZA 5.0)

Genes assigned to this bin (4):
- Bradi4g08696
- LOC100824530 (40S ribosomal protein S19)
- LOC100831550 (40S ribosomal protein S19)
- LOC100834415 (40S ribosomal protein S19)

MapMan bin: Protein biosynthesis > ribosome biogenesis > small ribosomal subunit (SSU) > SSU proteome > component RPS19
Identifier: 17.1.3.1.21
Parent bin: Protein biosynthesis > ribosome biogenesis > small ribosomal subunit (SSU) > SSU proteome
